Photobacterium_phosphoreum_S20_bc16_testmultiplegenomes (TheMEMOLab/SalmonMicrobialGenomeAtlas_SMGA): Vitamin B6 metabolism
Organism: Photobacterium phosphoreum
14 reactions and 10 genes.

- D-Erythrose 4-phosphate + H2O + NAD+ <-> 4-Phospho-D-erythronate + 2 H+ + NADH in the cytosol. Erythrose 4-phosphate dehydrogenase (EC 1.2.1.72), encoded by Photobacterium_phosphoreum_S20_bc16__testmultiplegenomes.RAST.CDS.2238.
- 4-Phospho-D-erythronate + NAD+ <-> H+ + NADH + 2-Oxo-3-hydroxy-4-phosphobutanoate in the cytosol. Erythronate 4-phosphate (4per) dehydrogenase (EC 1.1.1.290), encoded by Photobacterium_phosphoreum_S20_bc16__testmultiplegenomes.RAST.CDS.2591.
- L-glutamate + 2-Oxo-3-hydroxy-4-phosphobutanoate <-> 2-Oxoglutarate + O-Phospho-4-hydroxy-L-threonine in the cytosol. O-Phospho-4-hydroxy-L-threonine:2-oxoglutarate aminotransferase (EC 2.6.1.52), encoded by Photobacterium_phosphoreum_S20_bc16__testmultiplegenomes.RAST.CDS.749.
- H2O + O-Phospho-4-hydroxy-L-threonine -> 4-Hydroxy-L-threonine + phosphate in the cytosol. 4-Hydroxy-L-threonine synthase (EC 4.2.3, 4.2.3.1), encoded by Photobacterium_phosphoreum_S20_bc16__testmultiplegenomes.RAST.CDS.1351.
- NAD+ + O-Phospho-4-hydroxy-L-threonine <-> 2-Amino-3-oxo-4-phosphonooxybutyrate + H+ + NADH in the cytosol. NAD-dependent threonine 4-phosphate dehydrogenase, encoded by Photobacterium_phosphoreum_S20_bc16__testmultiplegenomes.RAST.CDS.1479 or Photobacterium_phosphoreum_S20_bc16__testmultiplegenomes.RAST.CDS.1480.
- NAD+ + O-Phospho-4-hydroxy-L-threonine <-> 3-Amino-2-oxopropyl phosphate + CO2 + NADH in the cytosol. 4-(phosphonooxy)threonine:NAD oxidoreductase, encoded by Photobacterium_phosphoreum_S20_bc16__testmultiplegenomes.RAST.CDS.1479 or Photobacterium_phosphoreum_S20_bc16__testmultiplegenomes.RAST.CDS.1480.
- 3-Amino-2-oxopropyl phosphate + 1-deoxy-D-xylulose 5-phosphate -> 2 H2O + H+ + Pyridoxine 5-phosphate + phosphate in the cytosol. pyridoxine 5-phosphate synthase, encoded by Photobacterium_phosphoreum_S20_bc16__testmultiplegenomes.RAST.CDS.2272.
- O2 + Pyridoxine 5-phosphate -> Hydrogen peroxide + Pyridoxal 5-phosphate in the cytosol. Pyridoxine 5-Phosphate Oxidase, encoded by Photobacterium_phosphoreum_S20_bc16__testmultiplegenomes.RAST.CDS.3853.
- H2O + Pyridoxal 5-phosphate -> phosphate + Pyridoxal in the cytosol. Pyridoxal 5-Phosphate Phosphatase (EC 3.1.3.74), encoded by Photobacterium_phosphoreum_S20_bc16__testmultiplegenomes.RAST.CDS.1869.
- ATP + Pyridoxal -> ADP + H+ + Pyridoxal 5-phosphate in the cytosol. Pyridoxal Kinase (EC 2.7.1.35), encoded by Photobacterium_phosphoreum_S20_bc16__testmultiplegenomes.RAST.CDS.4060.
- NAD+ + Pyridoxine 5-phosphate -> H+ + NADH + Pyridoxal 5-phosphate in the cytosol. pyridoxine 5-phosphate oxidase (anaerboic, no gene assigned.
- ATP + Pyridoxamine -> ADP + H+ + Pyridoxamine 5-phosphate in the cytosol. Pyridoxamine Kinase (EC 2.7.1.35), encoded by Photobacterium_phosphoreum_S20_bc16__testmultiplegenomes.RAST.CDS.4060.
- H2O + O2 + Pyridoxamine 5-phosphate -> Hydrogen peroxide + Ammonium + Pyridoxal 5-phosphate in the cytosol. Pyridoxamine 5-Phosphate Oxidase, encoded by Photobacterium_phosphoreum_S20_bc16__testmultiplegenomes.RAST.CDS.3853.
- ATP + Pyridoxine -> ADP + H+ + Pyridoxine 5-phosphate in the cytosol. Pyridoxine Kinase (EC 2.7.1.35), encoded by Photobacterium_phosphoreum_S20_bc16__testmultiplegenomes.RAST.CDS.4060.

Genes: Photobacterium_phosphoreum_S20_bc16__testmultiplegenomes.RAST.CDS.1351, Photobacterium_phosphoreum_S20_bc16__testmultiplegenomes.RAST.CDS.2238, Photobacterium_phosphoreum_S20_bc16__testmultiplegenomes.RAST.CDS.749, Photobacterium_phosphoreum_S20_bc16__testmultiplegenomes.RAST.CDS.3853, Photobacterium_phosphoreum_S20_bc16__testmultiplegenomes.RAST.CDS.2272, Photobacterium_phosphoreum_S20_bc16__testmultiplegenomes.RAST.CDS.2591, Photobacterium_phosphoreum_S20_bc16__testmultiplegenomes.RAST.CDS.1479, Photobacterium_phosphoreum_S20_bc16__testmultiplegenomes.RAST.CDS.1480, Photobacterium_phosphoreum_S20_bc16__testmultiplegenomes.RAST.CDS.4060, Photobacterium_phosphoreum_S20_bc16__testmultiplegenomes.RAST.CDS.1869